A KEGG organism pathway
Organism: Paludibaculum fermentans (Prokaryotes > Bacteria > Acidobacteriota > Paludibaculum)
Genes are placed on KEGG's reference pathway by orthology. The organism may not use every step.

Interactions and regulation (reference wiring, genes placed by orthology)
* Key: -> activation, -| inhibition, => induced expression, =| repressed expression, --- binding, -+- dissociation, ..> indirect effect, -/- lost interaction, ... state change.
* Lipopolysaccharide is linked to the complex of IRI77_21545 [wzt]/IRI77_23770 [wzt]/IRI77_33230 [wzt] + IRI77_21550 [wzm] group (IRI77_21550 [wzm], IRI77_26425 [wzm], IRI77_30335 [wzm], IRI77_33235 [wzm]) (relation type not given)
* Sodium cation is linked to the complex of IRI77_09180 [natA] + IRI77_09185 [natB] (relation type not given)
* Spermidine/Putrescine is linked to the complex of IRI77_34690 [potA] + IRI77_34685 [potB] + IRI77_34680 [potC] + IRI77_34675 [potD] (relation type not given)
* Molybdate is linked to the complex of IRI77_07630 [modC] + modB + modA (relation type not given)
* Lipoprotein is linked to the complex of IRI77_08530 [lolD]/IRI77_30015 [lolD] + IRI77_37235 [lolC_E_F] (relation type not given)
* Lipopolysaccharide is linked to the complex of lptB + IRI77_19465 [lptF] (relation type not given)
* Heme is linked to the complex of ccmA + IRI77_15100 [ccmB] + ccsA (relation type not given)
* Betaine/Choline/L-Proline is linked to the complex of IRI77_13435 [opuA] + IRI77_13400 [opuBD] + IRI77_10090 [opuC]/IRI77_13440 [opuC] (relation type not given)
* L-Valine/L-Leucine/L-Isoleucine is linked to IRI77_25510 [livK]/IRI77_25515 [livK] (relation type not given)
* Phospholipid is linked to the complex of IRI77_25710 [mlaF] + IRI77_25705 [mlaE] + IRI77_25715 [mlaD] (relation type not given)
* AI-2/D-Ribose/D-Xylose is linked to the complex of IRI77_30020 [rbsC] + IRI77_01180 [rbsB] group (IRI77_01180 [rbsB], IRI77_03135 [rbsB], IRI77_13175 [rbsB], IRI77_31105 [rbsB], IRI77_34600 [rbsB]) (relation type not given)
* Cobalt ion is linked to the complex of IRI77_23440 [cbiQ] + IRI77_23445 [cbiM] + IRI77_23435 [cbiO] (relation type not given)
* Nickel is linked to the complex of IRI77_23440 [cbiQ] + IRI77_23445 [cbiM] + IRI77_23435 [cbiO] (relation type not given)
* Erythritol is linked to the complex of IRI77_01150 [eryE] + IRI77_01155 [eryF] + IRI77_01160 [eryG] (relation type not given)

Genes
* modA (IRI77_25300): molybdate ABC transporter substrate-binding protein [K02020]
* modB (IRI77_07635): molybdate ABC transporter permease subunit [K02018]
* IRI77_07630: ATP-binding cassette domain-containing protein [K02017; EC 7.3.2.5]
* IRI77_34675: spermidine/putrescine ABC transporter substrate-binding protein [K11069]
* IRI77_34680: ABC transporter permease [K11070]
* IRI77_34685: ABC transporter permease [K11071]
* IRI77_34690: ABC transporter ATP-binding protein [K11072; EC 7.6.2.11]
* IRI77_10090: hypothetical protein [K05845]
* IRI77_13440: ABC transporter permease subunit [K05845]
* IRI77_13400: hypothetical protein [K05846]
* IRI77_13435: ATP-binding cassette domain-containing protein [K05847; EC 7.6.2.9]
* IRI77_25715: MCE family protein [K02067]
* IRI77_25705: ABC transporter permease [K02066]
* IRI77_25710: ATP-binding cassette domain-containing protein [K02065]
* IRI77_01180: substrate-binding domain-containing protein [K10439]
* IRI77_03135: substrate-binding domain-containing protein [K10439]
* IRI77_13175: substrate-binding domain-containing protein [K10439]
* IRI77_31105: substrate-binding domain-containing protein [K10439]
* IRI77_34600: substrate-binding domain-containing protein [K10439]
* IRI77_30020: ABC transporter permease [K10440]
* IRI77_01160: D-ribose ABC transporter substrate-binding protein [K17202]
* IRI77_01155: ABC transporter permease [K17203]
* IRI77_01150: sugar ABC transporter ATP-binding protein [K17204]
* IRI77_25510: ABC transporter substrate-binding protein [K01999]
* IRI77_25515: ABC transporter substrate-binding protein [K01999]
* IRI77_23445: energy-coupling factor ABC transporter permease [K02007]
* IRI77_23440: hypothetical protein [K02008]
* IRI77_23435: ABC transporter ATP-binding protein [K02006]
* IRI77_21550: ABC transporter permease [K09690]
* IRI77_26425: ABC transporter permease [K09690]
* IRI77_30335: ABC transporter permease [K09690]
* IRI77_33235: ABC transporter permease [K09690]
* IRI77_21545: ATP-binding cassette domain-containing protein [K09691; EC 7.5.2.14]
* IRI77_23770: ABC transporter ATP-binding protein [K09691; EC 7.5.2.14]
* IRI77_33230: ATP-binding cassette domain-containing protein [K09691; EC 7.5.2.14]
* IRI77_09185: CPBP family intramembrane metalloprotease [K09696]
* IRI77_09180: ATP-binding cassette domain-containing protein [K09697; EC 7.2.2.4]
* IRI77_10705: ABC transporter permease [K20461]
* IRI77_10700: ATP-binding cassette domain-containing protein [K20459]
* IRI77_37235: ABC transporter permease [K09808]
* IRI77_08530: ABC transporter ATP-binding protein [K09810; EC 7.6.2.-]
* IRI77_30015: ABC transporter ATP-binding protein [K09810; EC 7.6.2.-]
* ccsA (IRI77_15105): cytochrome c biogenesis protein CcsA [K02195]
* IRI77_15100: heme exporter protein CcmB [K02194]
* ccmA (IRI77_15095): heme ABC exporter ATP-binding protein CcmA [K02193; EC 7.6.2.5]
* IRI77_19465: LptF/LptG family permease [K07091]
* lptB (IRI77_25145): LPS export ABC transporter ATP-binding protein [K06861; EC 7.5.2.5]
* IRI77_07030: ABC transporter ATP-binding protein [K11085; EC 7.5.2.6]
* IRI77_24790: ABC transporter ATP-binding protein [K11085; EC 7.5.2.6]
* IRI77_13925: ABC transporter ATP-binding protein [K18889]
* IRI77_36805: ABC transporter ATP-binding protein [K18890]

This pathway is ABC transporters - Paludibaculum fermentans.
KEGG pathway pfer02010
Class: Environmental Information Processing > Membrane transport

The ATP-binding cassette (ABC) transporters form one of the largest known protein families, and are widespread in bacteria, archaea, and eukaryotes. They couple ATP hydrolysis to active transport of a wide variety of substrates such as ions, sugars, lipids, sterols, peptides, proteins, and drugs. The structure of a prokaryotic ABC transporter usually consists of three components; typically two integral membrane proteins each having six transmembrane segments, two peripheral proteins that bind and hydrolyze ATP, and a periplasmic (or lipoprotein) substrate-binding protein. Many of the genes for the three components form operons as in fact observed in many bacterial and archaeal genomes. On the other hand, in a typical eukaryotic ABC transporter, the membrane spanning protein and the ATP-binding protein are fused, forming a multi-domain protein with the membrane-spanning domain (MSD) and the nucleotide-binding domain (NBD).
